Organism: Kitasatospora cineracea. Proteins placed by automatic annotation (unreviewed entries).

Sub-pathway: D-glyceraldehyde 3-phosphate and beta-D-fructose 6-phosphate from D-ribose 5-phosphate and D-xylulose 5-phosphate (non-oxidative stage)
Step 2 of 3: transaldolase (EC 2.2.1.2). Genes: tal (EDD38_0383, A0A3N4RFD8)
  D-sedoheptulose 7-phosphate + D-glyceraldehyde 3-phosphate = D-erythrose 4-phosphate + beta-D-fructose 6-phosphate [RHEA:17053]

Sub-pathway: D-ribulose 5-phosphate from D-glucose 6-phosphate (oxidative stage)
Step 1 of 3: glucose-6-phosphate dehydrogenase (NADP(+)) (EC 1.1.1.49); glucose-6-phosphate dehydrogenase [NAD(P)(+)] (EC 1.1.1.363). Genes: zwf (EDD38_0384, A0A3N4RLW2)
  D-glucose 6-phosphate + NADP(+) = 6-phospho-D-glucono-1,5-lactone + NADPH + H(+) [RHEA:15841]
Step 2 of 3: 6-phosphogluconolactonase (EC 3.1.1.31). Genes: pgl (EDD38_0386, A0A3N4RMV4)
  6-phospho-D-glucono-1,5-lactone + H2O = 6-phospho-D-gluconate + H(+) [RHEA:12556]

Pathway: pentose phosphate pathway (carbohydrate degradation) in Kitasatospora cineracea.
